EMBL GEMs Streptomyces nodosus ATCC 14899: Glycine, serine, alanine, and threonine metabolism
Organism: Streptomyces nodosus ATCC 14899
4 reactions and 6 genes.
The model file names no subsystems; reactions are grouped by the subsystem or pathway that their identifiers have in BiGG, VMH, KEGG or MetaCyc, so a group may be only a fragment of its pathway.

- L-2-Amino-3-oxobutanoate + Coenzyme A -> Acetyl-CoA + Glycine in the cytosol. Glycine C acetyltransferase  irreversible (EC 2.3.1.37), encoded by CP978_RS29590.
- L-Homoserine + Nicotinamide adenine dinucleotide <-> L-Aspartate 4-semialdehyde + H+ + Nicotinamide adenine dinucleotide - reduced in the cytosol. HSDx (EC 1.1.1.3), encoded by CP978_RS23030.
- L-Allo-threonine -> Acetaldehyde + Glycine in the cytosol. L-allo-Threonine Aldolase (EC 4.1.2.5), encoded by CP978_RS19000 or CP978_RS20710 or CP978_RS31370.
- L-Threonine -> Acetaldehyde + Glycine in the cytosol. Threonine aldolase (EC 4.1.2.5), encoded by CP978_RS19000 or CP978_RS20710 or CP978_RS23080 or CP978_RS31370.